Organism: Colletotrichum salicis. Proteins placed by automatic annotation (unreviewed entries).

Sub-pathway: acetoacetyl-CoA from succinyl-CoA
Step 1 of 1: 3-oxoacid CoA-transferase (EC 2.8.3.5). Genes: CSAL01_09769 (A0A135U199)
  a 3-oxo acid + succinyl-CoA = a 3-oxoacyl-CoA + succinate [RHEA:24564]

Pathway: succinyl-CoA degradation (ketone metabolism) in Colletotrichum salicis.
